# Protein translocation > endoplasmic reticulum > co-translational insertion system > SRP (signal recognition particle) complex

Organism: Davidia involucrata
Source: MapMan bin assignment (PLAZA 5.0)

Protein translocation > endoplasmic reticulum > co-translational insertion system > SRP (signal recognition particle) complex > component SRP19 (3):
Dinv29526, Dinv09552, Dinv10386

Protein translocation > endoplasmic reticulum > co-translational insertion system > SRP (signal recognition particle) complex > component SRP72 (2):
Dinv11003 Dinv18168

Protein translocation > endoplasmic reticulum > co-translational insertion system > SRP (signal recognition particle) complex > component SRP9 (2):
- Dinv22468
- Dinv34577

Protein translocation > endoplasmic reticulum > co-translational insertion system > SRP (signal recognition particle) complex > component SRP14 (2):
Dinv02939, Dinv33196

Protein translocation > endoplasmic reticulum > co-translational insertion system > SRP (signal recognition particle) complex > component SRP54 (2):
- Dinv30617
- Dinv38131

Protein translocation > endoplasmic reticulum > co-translational insertion system > SRP (signal recognition particle) complex > component SRP68 (2):
- Dinv23217
- Dinv13728

Identifier: 23.3.1.1
Parent bin: Protein translocation > endoplasmic reticulum > co-translational insertion system
Child terms with annotated genes: Protein translocation > endoplasmic reticulum > co-translational insertion system > SRP (signal recognition particle) complex > component SRP19 (3); Protein translocation > endoplasmic reticulum > co-translational insertion system > SRP (signal recognition particle) complex > component SRP72 (2); Protein translocation > endoplasmic reticulum > co-translational insertion system > SRP (signal recognition particle) complex > component SRP9 (2); Protein translocation > endoplasmic reticulum > co-translational insertion system > SRP (signal recognition particle) complex > component SRP14 (2); Protein translocation > endoplasmic reticulum > co-translational insertion system > SRP (signal recognition particle) complex > component SRP54 (2); Protein translocation > endoplasmic reticulum > co-translational insertion system > SRP (signal recognition particle) complex > component SRP68 (2)
